Organism: Brevibacterium jeotgali. Proteins placed by automatic annotation (unreviewed entries).

Sub-pathway: L-threonine from L-aspartate
Step 1 of 5: aspartate kinase (EC 2.7.2.4). Genes: BJEO58_00218 (A0A2H1L162)
  L-aspartate + ATP = 4-phospho-L-aspartate + ADP [RHEA:23776]
Step 2 of 5: aspartate-semialdehyde dehydrogenase (EC 1.2.1.11). Genes: asd (BJEO58_00217, A0A2H1L145)
  L-aspartate 4-semialdehyde + phosphate + NADP(+) = 4-phospho-L-aspartate + NADPH + H(+) [RHEA:24284]
Step 3 of 5: homoserine dehydrogenase (EC 1.1.1.3). Genes: BJEO58_02365 (A0A2H1L782)
  L-homoserine + NAD(+) = L-aspartate 4-semialdehyde + NADH + H(+) [RHEA:15757]
  L-homoserine + NADP(+) = L-aspartate 4-semialdehyde + NADPH + H(+) [RHEA:15761]
Step 4 of 5: homoserine kinase (EC 2.7.1.39). Genes: thrB (BJEO58_02367, A0A2H1L8P2)
  L-homoserine + ATP = O-phospho-L-homoserine + ADP + H(+) [RHEA:13985]
Step 5 of 5: threonine synthase (EC 4.2.3.1). Genes: BJEO58_02366 (A0A2H1L7A3)
  O-phospho-L-homoserine + H2O = L-threonine + phosphate [RHEA:10840]

Pathway: L-threonine biosynthesis (amino-acid biosynthesis) in Brevibacterium jeotgali.
